Pyrimidine catabolism in Sorangium cellulosum So ce56 So ce 56
Subsystem of EMBL GEMs Sorangium cellulosum So ce56 So ce 56, a genome-scale metabolic model of Sorangium cellulosum So ce56 So ce 56. It holds 3 reactions and 2 genes.
The model file names no subsystems; reactions are grouped by the subsystem or pathway that their identifiers have in BiGG, VMH, KEGG or MetaCyc, so a group may be only a fragment of its pathway.

reaction | equation | compartment | EC | gene rule | PMID
DHPM1: Dihydropyrimidinase (5,6-dihydrouracil) | 5,6-dihydrouracil + H2O => H+ + N-Carbamoyl-beta-alanine | cytosol | 3.5.2.2 | WP_012235252.1 | -
UPPN: B-ureidopropionase | 2 H+ + H2O + N-Carbamoyl-beta-alanine => Beta-Alanine + CO2 + Ammonium | cytosol | 3.5.1.6 | - | -
DURAD: Dihydrouracil dehydrogenase (NADP) | 5,6-dihydrouracil + NADP+ <=> H+ + NADPH + Uracil | cytosol | 1.3.1.2 | WP_012239013.1 | -